SH3RF1: predicted functional interactions
Reactome functional interaction network. Organism: Homo sapiens.

- SH3RF1 has a predicted functional interaction (classifier score) with NR2C2 (0.91), RFFL (0.91), SH3RF2 (0.91), SIAH1 (0.91), SIAH2 (0.96).